PpGpp biosynthesis in Stenotrophomonas maltophilia K279a

Class: Purine metabolism. Proteins placed by automatic annotation (unreviewed entries).

Sub-pathway: ppGpp from GDP
Step 1 of 1: guanosine-3',5'-bis(diphosphate) 3'-diphosphatase (EC 3.1.7.2). Genes: spoT (Smlt3840, B2FT04)
  guanosine 3',5'-bis(diphosphate) + H2O = GDP + diphosphate + H(+) [RHEA:14253]
